Organism: Beta vulgaris subsp. vulgaris
Source: MapMan bin assignment (MapMan store resource 534)

Genes assigned to this bin (2):
- bv_006970_jqxr
- bv_006980_xepw

MapMan bin: External stimuli response > salinity > SOS (Salt Overly Sensitive) signalling pathway > SOS3-SOS2 signalling > calcium-dependent regulatory protein (SCaBP8/CBL10)
Identifier: 26.6.1.1.3
Parent bin: External stimuli response > salinity > SOS (Salt Overly Sensitive) signalling pathway > SOS3-SOS2 signalling
